Isopentenyl diphosphate biosynthesis via DXP pathway in Stenotrophomonas daejeonensis

Class: Isoprenoid biosynthesis. Proteins placed by automatic annotation (unreviewed entries).

Sub-pathway: isopentenyl diphosphate from 1-deoxy-D-xylulose 5-phosphate
Step 1 of 6: 1-deoxy-D-xylulose-5-phosphate reductoisomerase (EC 1.1.1.267). Genes: dxr (ABB34_04370, A0A0R0DZI3)
  2-C-methyl-D-erythritol 4-phosphate + NADP(+) = 1-deoxy-D-xylulose 5-phosphate + NADPH + H(+) [RHEA:13717]
Step 2 of 6: 2-C-methyl-D-erythritol 4-phosphate cytidylyltransferase (EC 2.7.7.60). Genes: ispD (ABB34_11315, A0A0R0E1R5)
  2-C-methyl-D-erythritol 4-phosphate + CTP + H(+) = 4-CDP-2-C-methyl-D-erythritol + diphosphate [RHEA:13429]
Step 3 of 6: 4-(cytidine 5'-diphospho)-2-C-methyl-D-erythritol kinase (EC 2.7.1.148). Genes: ispE (ABB34_00645, A0A0R0E1Z2)
  4-CDP-2-C-methyl-D-erythritol + ATP = 4-CDP-2-C-methyl-D-erythritol 2-phosphate + ADP + H(+) [RHEA:18437]
Step 4 of 6: 2-C-methyl-D-erythritol 2,4-cyclodiphosphate synthase (EC 4.6.1.12). Genes: ispF (ABB34_11310, A0A0R0DXF3)
  4-CDP-2-C-methyl-D-erythritol 2-phosphate = 2-C-methyl-D-erythritol 2,4-cyclic diphosphate + CMP [RHEA:23864]
Step 5 of 6: (E)-4-hydroxy-3-methylbut-2-enyl-diphosphate synthase (flavodoxin) (EC 1.17.7.3). Genes: ispG (ABB34_12400, A0A0R0DWZ2)
  (2E)-4-hydroxy-3-methylbut-2-enyl diphosphate + oxidized [flavodoxin] + H2O + 2 H(+) = 2-C-methyl-D-erythritol 2,4-cyclic diphosphate + reduced [flavodoxin] [RHEA:43604]
Step 6 of 6: 4-hydroxy-3-methylbut-2-enyl diphosphate reductase (EC 1.17.7.4). Genes: ispH (ABB34_13985, A0A0R0DWA8)
  isopentenyl diphosphate + 2 oxidized [2Fe-2S]-[ferredoxin] + H2O = (2E)-4-hydroxy-3-methylbut-2-enyl diphosphate + 2 reduced [2Fe-2S]-[ferredoxin] + 2 H(+) [RHEA:24488]
  dimethylallyl diphosphate + 2 oxidized [2Fe-2S]-[ferredoxin] + H2O = (2E)-4-hydroxy-3-methylbut-2-enyl diphosphate + 2 reduced [2Fe-2S]-[ferredoxin] + 2 H(+) [RHEA:24825]
